Phosphatidylethanolamine biosynthesis in Pseudomyxococcus hansupus

Class: Phospholipid metabolism. Proteins placed by automatic annotation (unreviewed entries).

Sub-pathway: phosphatidylethanolamine from CDP-diacylglycerol
Step 2 of 2: phosphatidylserine decarboxylase (EC 4.1.1.65). Genes: psd (A176_003209, A0A0H4XE00)
  a 1,2-diacyl-sn-glycero-3-phospho-L-serine + H(+) = a 1,2-diacyl-sn-glycero-3-phosphoethanolamine + CO2 [RHEA:20828]
